A KEGG organism pathway
Organism: Candidatus Puniceispirillum marinum (Prokaryotes > Bacteria > Alphaproteobacteria > Puniceispirillum)
Genes are placed on KEGG's reference pathway by orthology. The organism may not use every step.
Only part of this genome's gene assignments is listed here.

Genes:
- SAR116_0831: flagellar motor switch protein FliG [K02410]

The pathway described above: Bacterial chemotaxis - Candidatus Puniceispirillum marinum
KEGG pathway apb02030
Class: Cellular Processes > Cell motility
